D-Sorbitol Degradation II (SMP0341203)

Organism: Neisseria macacae ATCC 33926
Category: Metabolite Pathway / Metabolic
Propagated by homology from SMP0002036

Reactions among these elements:
1. Fructose 6-phosphate <=> β-D-Fructose 6-phosphate

Proteins:
3-oxoacyl-[acyl-carrier-protein] reductase; Phosphocarrier protein HPr

Genes in the diagram:
ptsH

Compounds and other labels in the diagram:
Fructose 6-phosphate; Hydrogen Ion; NAD; NADH; Sorbitol-6-phosphate; β-D-Fructose 6-phosphate

Description:
E. coli K-12 can utilize six existing hexitols as source of carbon and energy. Hexitols can enter bacterial cell by specific phosphotransferase system, which is consisted of mannose permease IID component, mannose permease IIC component and PTS system mannose-specific EIIAB component. Sorbitol-6-phosphate will be converted to fructose 6-phosphate by sorbitol-6-phosphate dehydrogenase with cofactor NAD. Sorbitol-6-phosphate will be transformed into β-D-Fructose 6-phosphate spontaneously, which the later product will undergo glycolysis I.